Glycerol fermentation in Capronia epimyces CBS 606.96

Class: Polyol metabolism. Proteins placed by automatic annotation (unreviewed entries).

Sub-pathway: glycerone phosphate from glycerol (oxidative route)
Step 2 of 2: glycerone kinase (EC 2.7.1.29); triokinase (EC 2.7.1.28). Genes: A1O3_10454 (W9XK03), A1O3_05210 (W9Y5P7), A1O3_00460 (W9YQJ0)
  dihydroxyacetone + ATP = dihydroxyacetone phosphate + ADP + H(+) [RHEA:15773]
  D-glyceraldehyde + ATP = D-glyceraldehyde 3-phosphate + ADP + H(+) [RHEA:13941]
